L-kynurenine degradation in Chiloscyllium punctatum

Class: Amino-acid degradation. Proteins placed by automatic annotation (unreviewed entries).

Sub-pathway: L-alanine and anthranilate from L-kynurenine
Step 1 of 1: kynureninase (EC 3.7.1.3). Genes: KYNU (chiPu_0002250, A0A401S0C4)
  3-hydroxy-L-kynurenine + H2O = 3-hydroxyanthranilate + L-alanine + H(+) [RHEA:25143]
  L-kynurenine + H2O = anthranilate + L-alanine + H(+) [RHEA:16813]

Sub-pathway: kynurenate from L-kynurenine
Step 1 of 2: kynurenine--oxoglutarate transaminase (EC 2.6.1.7); cysteine-S-conjugate beta-lyase (EC 4.4.1.13); kynurenine--glyoxylate transaminase (EC 2.6.1.63). Genes: chiPu_0013215 (A0A401SWF5)
  L-kynurenine + 2-oxoglutarate = kynurenate + L-glutamate + H2O [RHEA:65560]
  an S-substituted L-cysteine + H2O = a thiol + pyruvate + NH4(+) [RHEA:18121]
  L-kynurenine + glyoxylate = kynurenate + glycine + H2O [RHEA:65896]
  3-hydroxy-L-kynurenine + glyoxylate = xanthurenate + glycine + H2O [RHEA:65900]
